A KEGG organism pathway
Organism: Xanthomonas graminis (Prokaryotes > Bacteria > other Gammaproteobacteria > Xanthomonas)
Genes are placed on KEGG's reference pathway by orthology. The organism may not use every step.
Only part of this genome's gene assignments is listed here.

Reactions
Palmitoyl-CoA => Hexadecanoic acid. Palmitoyl-CoA + H2O <=> CoA + Hexadecanoic acid (R01274, EC 3.1.2.20). Catalysed by acyl-CoA thioesterase II: tesB (KFS84_14730).

The pathway described above: Biosynthesis of unsaturated fatty acids - Xanthomonas graminis
KEGG pathway xgm01040
Class: Metabolism > Lipid metabolism
